A KEGG organism pathway
Organism: Leuconostoc garlicum (Prokaryotes > Bacteria > Bacilli > Leuconostoc)
The steps and any description are KEGG's general ones. This genome's genes are matched to them by orthology.

[Genes]
* A9176_03415: NADH dehydrogenase [K03885; EC 1.6.5.9]
* A9176_04725: cytochrome D ubiquinol oxidase subunit I [K00425; EC 7.1.1.7]
* A9176_04730: cytochrome d ubiquinol oxidase subunit II [K00426; EC 7.1.1.7]
* A9176_03005: F0F1 ATP synthase subunit alpha [K02111; EC 7.1.2.2, 7.2.2.1]
* A9176_03015: F0F1 ATP synthase subunit beta [K02112; EC 7.1.2.2, 7.2.2.1]
* A9176_03010: F0F1 ATP synthase subunit gamma [K02115]
* A9176_03000: ATP synthase F1 subunit delta [K02113]
* A9176_03020: F0F1 ATP synthase subunit epsilon [K02114]
* A9176_02985: F0F1 ATP synthase subunit A [K02108]
* A9176_02995: ATP synthase F0 subunit B [K02109]
* A9176_02990: ATP synthase F0 subunit C [K02110]
* A9176_07895: manganese-dependent inorganic pyrophosphatase [K15986; EC 3.6.1.1]
* A9176_03585: RNA degradosome polyphosphate kinase [K00937; EC 2.7.4.1]

This pathway is Oxidative phosphorylation - Leuconostoc garlicum.
KEGG pathway lgc00190
Class: Metabolism > Energy metabolism

[Modules complete in this genome]
* F-type ATPase, prokaryotes and chloroplasts (M00157)
